# Lipopolysaccharide biosynthesis - Leptospira milleri
KEGG pathway lmil00540
Organism: Leptospira milleri (Prokaryotes > Bacteria > Spirochaetota > Leptospira)
Projected from a reference pathway through KEGG orthologs, so not all of it need apply to this organism.
Only part of this genome's gene assignments is listed here.
Class: Metabolism > Glycan biosynthesis and metabolism

KDO2-lipid A biosynthesis, Raetz pathway, LpxL-LpxM type (module M00060, partly present)
(1) UDP-N-acetyl-alpha-D-glucosamine => UDP-3-O-(3-hydroxytetradecanoyl)-N-acetylglucosamine. (3R)-3-Hydroxytetradecanoyl-[acyl-carrier protein] + UDP-N-acetyl-alpha-D-glucosamine <=> Acyl-carrier protein + UDP-3-O-(3-hydroxytetradecanoyl)-N-acetylglucosamine (R04567, EC 2.3.1.129). Catalysed by UDP-N-acetylglucosamine acyltransferase: lpxA (AB3N58_01635).
(2) UDP-3-O-(3-hydroxytetradecanoyl)-N-acetylglucosamine => UDP-3-O-(3-hydroxytetradecanoyl)-D-glucosamine. UDP-3-O-(3-hydroxytetradecanoyl)-N-acetylglucosamine + H2O <=> UDP-3-O-(3-hydroxytetradecanoyl)-D-glucosamine + Acetate (R04587, EC 3.5.1.108). Catalysed by UDP-3-O-[3-hydroxymyristoyl] N-acetylglucosamine deacetylase: lpxC (AB3N58_08660).
(3) UDP-3-O-(3-hydroxytetradecanoyl)-D-glucosamine => UDP-2,3-bis(3-hydroxytetradecanoyl)glucosamine. UDP-3-O-(3-hydroxytetradecanoyl)-D-glucosamine + (3R)-3-Hydroxytetradecanoyl-[acyl-carrier protein] <=> UDP-2,3-bis(3-hydroxytetradecanoyl)glucosamine + Acyl-carrier protein (R04550, EC 2.3.1.191). Catalysed by UDP-3-O-[3-hydroxymyristoyl] glucosamine N-acyltransferase: lpxD (AB3N58_02935), lpxD (AB3N58_11895).
(4) UDP-2,3-bis(3-hydroxytetradecanoyl)glucosamine => Lipid X. Reaction R04549.
(5) UDP-2,3-bis(3-hydroxytetradecanoyl)glucosamine + Lipid X => Lipid A disaccharide. UDP-2,3-bis(3-hydroxytetradecanoyl)glucosamine + Lipid X <=> UDP + Lipid A disaccharide (R04606, EC 2.4.1.182). Catalysed by lipid-A-disaccharide synthase: lpxB (AB3N58_09515).
(6) Lipid A disaccharide => 2,3,2'3'-Tetrakis(3-hydroxytetradecanoyl)-D-glucosaminyl-1,6-beta-D-glucosamine 1,4'-bisphosphate. ATP + Lipid A disaccharide <=> ADP + 2,3,2'3'-Tetrakis(3-hydroxytetradecanoyl)-D-glucosaminyl-1,6-beta-D-glucosamine 1,4'-bisphosphate (R04657, EC 2.7.1.130). Catalysed by tetraacyldisaccharide 4'-kinase: lpxK (AB3N58_04210).
(7) 2,3,2'3'-Tetrakis(3-hydroxytetradecanoyl)-D-glucosaminyl-1,6-beta-D-glucosamine 1,4'-bisphosphate => 3-Deoxy-D-manno-octulosonyl-lipid IV(A). Reaction R04658.
(8) 3-Deoxy-D-manno-octulosonyl-lipid IV(A) => KDO2-lipid IVA. Reaction R05074.
(9) KDO2-lipid IVA => Lauroyl-KDO2-lipid IV(A). Reaction R05146.
(10) Lauroyl-KDO2-lipid IV(A) => KDO2-lipid A. Reaction R05075.

Other genes on the map
- waaF (AB3N58_08275): lipopolysaccharide heptosyltransferase II [K02843; EC 2.4.99.24]
